# Fluorobenzoate degradation - Marinomonas arctica
KEGG pathway mard00364
Organism: Marinomonas arctica (Prokaryotes > Bacteria > other Gammaproteobacteria > Marinomonas)
Projected from a reference pathway through KEGG orthologs, so not all of it need apply to this organism.
Class: Metabolism > Xenobiotics biodegradation and metabolism

Reactions
* 5-Fluoromuconolactone => 2-Maleylacetate. 5-Fluoromuconolactone + H2O <=> 2-Maleylacetate + Hydrofluoric acid (R08120, EC 3.1.1.45). Catalysed by carboxymethylenebutenolidase: IBG28_11275, IBG28_14430.
* 4-Fluoromuconolactone => 2-Maleylacetate. 4-Fluoromuconolactone + H2O <=> 2-Maleylacetate + Hydrofluoric acid (R08121, EC 3.1.1.45). Catalysed by carboxymethylenebutenolidase: IBG28_11275, IBG28_14430.
